Pyridoxal 5'-phosphate biosynthesis in Corynebacterium jeikeium K411

Class: Cofactor biosynthesis. Proteins placed by automatic annotation (unreviewed entries).

Member: pyridoxal 5'-phosphate synthase (glutamine hydrolyzing) (EC 4.3.3.6). Genes: pdxS (jk1060, Q4JVD3)
  aldehydo-D-ribose 5-phosphate + D-glyceraldehyde 3-phosphate + L-glutamine = pyridoxal 5'-phosphate + L-glutamate + phosphate + 3 H2O + H(+) [RHEA:31507]
